Inhba
Organism: Rattus norvegicus (translated from human by orthology)
Evidence: text mining, prediction, high-throughput screens or automatic expansion of pathway diagrams; not curated as such by hand
Identifier: P18331
Protein name: Inhibin beta A chain

Text-mined or predicted regulation:
Esr1 induces transcription of Inhba [ExTRI, HTRIdb, PAZAR, DoRothEA confidence D; PMID 17951260, 19763504, 18414489]
Eomes induces transcription of Inhba [ExTRI; PMID 22402664, 23584530]
A0A0G2JSI8 induces transcription of Inhba [ExTRI; PMID 19257827]
A6HSC2 induces transcription of Inhba [ExTRI; PMID 16120611]
A6JER1 induces transcription of Inhba [ExTRI; PMID 8734495]
A6JTC6 induces transcription of Inhba [ExTRI; PMID 15271874]
D4A0S1 induces transcription of Inhba [ExTRI; PMID 23567549]
Egr1 induces transcription of Inhba [ExTRI, PAZAR, DoRothEA confidence D; PMID 15961509]
Esr2 induces transcription of Inhba [ExTRI; PMID 17951260]
Evx1 induces transcription of Inhba [ExTRI; PMID 22178155]
Hnf4a induces transcription of Inhba [ExTRI, PAZAR, DoRothEA confidence D; PMID 22517624]
Id1 (DNA-binding protein inhibitor ID-1) induces transcription of Inhba [ExTRI; PMID 16288215]
Id2 (DNA-binding protein inhibitor ID-2) induces transcription of Inhba [ExTRI; PMID 16288215]
Id3 (DNA-binding protein inhibitor ID-3) induces transcription of Inhba [ExTRI; PMID 16288215]
Mitf induces transcription of Inhba [ExTRI, PAZAR, DoRothEA confidence D; PMID 15961275]
Pitx2 (Pituitary homeobox 2) induces transcription of Inhba [ExTRI; PMID 12554780]
Tp53 (Cellular tumor antigen p53) induces transcription of Inhba [ExTRI; PMID 9349504]
Transcription factors without a cited paper, each regulates transcription of Inhba: A0A8I5ZMQ8 [ENCODE-proximal, PAZAR, DoRothEA confidence D]; A6IHU9, A6ILF7, Arnt, B0BMU5, Satb1 [ReMap, DoRothEA confidence D]; A6KCI3, Creb1 [RegNetwork, TRED, DoRothEA confidence D]; Epas1 [PAZAR, ReMap, DoRothEA confidence B]; Foxa1, Foxp1, Gata2, Gata3, Prdm14, Tal1, Tfap2c [PAZAR, DoRothEA confidence D]; Rad21 [ENCODE-proximal]